Terpenoid backbone biosynthesis - Ursus maritimus (polar bear)
KEGG pathway umr00900
Organism: Ursus maritimus (polar bear) (Eukaryotes > Animals > Mammals > Carnivora)
Derived from the reference map by orthology, which does not show that the pathway is active here.
Class: Metabolism > Metabolism of terpenoids and polyketides

C5 isoprenoid biosynthesis, mevalonate pathway (module M00095, complete in this genome):
(1) Acetyl-CoA <=> Acetoacetyl-CoA. 2 Acetyl-CoA <=> CoA + Acetoacetyl-CoA (R00238, EC 2.3.1.9). Catalysed by acetyl-CoA C-acetyltransferase: ACAT2 (103660831), ACAT1 (103662540).
(2) Acetoacetyl-CoA + Acetyl-CoA => (S)-3-Hydroxy-3-methylglutaryl-CoA. (S)-3-Hydroxy-3-methylglutaryl-CoA + CoA <=> Acetyl-CoA + H2O + Acetoacetyl-CoA (R01978, EC 2.3.3.10). Catalysed by hydroxymethylglutaryl-CoA synthase: HMGCS1 (103664652), HMGCS2 (103677121).
(3) (S)-3-Hydroxy-3-methylglutaryl-CoA => (R)-Mevalonate. (R)-Mevalonate + CoA + 2 NADP+ <=> (S)-3-Hydroxy-3-methylglutaryl-CoA + 2 NADPH + 2 H+ (R02082, EC 1.1.1.34). Catalysed by hydroxymethylglutaryl-CoA reductase (NADPH): HMGCR (103663564).
(4) (R)-Mevalonate => (R)-5-Phosphomevalonate. ATP + (R)-Mevalonate <=> ADP + (R)-5-Phosphomevalonate (R02245, EC 2.7.1.36). Catalysed by mevalonate kinase: MVK (103678293).
(5) (R)-5-Phosphomevalonate => (R)-5-Diphosphomevalonate. ATP + (R)-5-Phosphomevalonate <=> ADP + (R)-5-Diphosphomevalonate (R03245, EC 2.7.4.2). Catalysed by phosphomevalonate kinase: PMVK (103668387).
(6) (R)-5-Diphosphomevalonate => Isopentenyl diphosphate. ATP + (R)-5-Diphosphomevalonate <=> ADP + Orthophosphate + Isopentenyl diphosphate + CO2 (R01121, EC 4.1.1.33). Catalysed by diphosphomevalonate decarboxylase: MVD (103673954).
(7) Isopentenyl diphosphate <=> Dimethylallyl diphosphate (R01123, EC 5.3.3.2). Catalysed by isopentenyl-diphosphate Delta-isomerase: IDI1 (103673985).

C10-C20 isoprenoid biosynthesis, non-plant eukaryotes (module M00367, complete in this genome):
(1) Dimethylallyl diphosphate + Isopentenyl diphosphate => Geranyl diphosphate. Dimethylallyl diphosphate + Isopentenyl diphosphate <=> Diphosphate + Geranyl diphosphate (R01658, EC 2.5.1.1). Catalysed by farnesyl diphosphate synthase: FDPS (103668371); geranylgeranyl diphosphate synthase, type III: GGPS1 (103661894).
(2) Geranyl diphosphate + Isopentenyl diphosphate => trans,trans-Farnesyl diphosphate. Geranyl diphosphate + Isopentenyl diphosphate <=> Diphosphate + trans,trans-Farnesyl diphosphate (R02003, EC 2.5.1.10). Catalysed by farnesyl diphosphate synthase: FDPS; geranylgeranyl diphosphate synthase, type III: GGPS1.
(3) trans,trans-Farnesyl diphosphate + Isopentenyl diphosphate => Geranylgeranyl diphosphate. trans,trans-Farnesyl diphosphate + Isopentenyl diphosphate <=> Diphosphate + Geranylgeranyl diphosphate (R02061, EC 2.5.1.29). Catalysed by geranylgeranyl diphosphate synthase, type III: GGPS1.

Further reactions:
- trans,trans-Farnesyl diphosphate => ditrans,polycis-Polyprenyl diphosphate. trans,trans-Farnesyl diphosphate + n Isopentenyl diphosphate <=> ditrans,polycis-Polyprenyl diphosphate + n Diphosphate (R05556, EC 2.5.1.87). Catalysed by ditrans,polycis-polyprenyl diphosphate synthase: DHDDS (103666770); dehydrodolichyl diphosphate syntase complex subunit NUS1: NUS1 (103663529).
- trans,trans-Farnesyl diphosphate => all-trans-Decaprenyl diphosphate. trans,trans-Farnesyl diphosphate + 7 Isopentenyl diphosphate <=> all-trans-Decaprenyl diphosphate + 7 Diphosphate (R09249, EC 2.5.1.91). Catalysed by decaprenyl-diphosphate synthase subunit 1: PDSS1 (103680139); decaprenyl-diphosphate synthase subunit 2: PDSS2 (103675843).
- trans,trans-Farnesyl diphosphate => S-Farnesyl protein. trans,trans-Farnesyl diphosphate + Protein-cysteine <=> S-Farnesyl protein + Diphosphate (R09844, EC 2.5.1.58). Catalysed by protein farnesyltransferase subunit beta: 103674342; protein farnesyltransferase/geranylgeranyltransferase type-1 subunit alpha: FNTA (103677044).
- S-Farnesyl protein => Protein C-terminal S-farnesyl-L-cysteine. S-Farnesyl protein + H2O <=> Protein C-terminal S-farnesyl-L-cysteine + Peptide (R09845, EC 3.4.24.84). Catalysed by STE24 endopeptidase: ZMPSTE24 (103682403); intramembrane prenyl-peptidase: RCE1 (103679502).
- Protein C-terminal S-farnesyl-L-cysteine => Protein C-terminal S-farnesyl-L-cysteine methyl ester. S-Adenosyl-L-methionine + Protein C-terminal S-farnesyl-L-cysteine <=> S-Adenosyl-L-homocysteine + Protein C-terminal S-farnesyl-L-cysteine methyl ester (R04496, EC 2.1.1.100). Catalysed by protein-S-isoprenylcysteine O-methyltransferase: ICMT (103666895).
- Farnesylcysteine => 2-trans,6-trans-Farnesal. Farnesylcysteine + Oxygen + H2O <=> 2-trans,6-trans-Farnesal + L-Cysteine + Hydrogen peroxide (R09562, EC 1.8.3.5, 1.8.3.6). Catalysed by prenylcysteine oxidase / farnesylcysteine lyase: PCYOX1 (103671811).

Modules complete in this genome:
- C10-C20 isoprenoid biosynthesis, non-plant eukaryotes (M00367)
- C5 isoprenoid biosynthesis, mevalonate pathway (M00095)
